Urate degradation in Devosia chinhatensis

Class: Purine metabolism. Proteins placed by automatic annotation (unreviewed entries).

Other members. Genes: VE26_10740 (A0A0F5FGF3)
